A KEGG organism pathway
Organism: Thermosipho ferrireducens (Prokaryotes > Bacteria > Thermotogota > Thermosipho)
The steps and any description are KEGG's general ones. This genome's genes are matched to them by orthology.

## Interactions and regulation (reference wiring, genes placed by orthology)
Orthophosphate is linked to JYK00_06720 [phoR] (relation type not given).
The complex of JYK00_03270 [cheA] + JYK00_07180 [mcp] group (JYK00_07180 [mcp], JYK00_08195 [mcp], JYK00_08295 [mcp], JYK00_08575 [mcp], JYK00_09555 [mcp], JYK00_00895 [mcp], JYK00_01195 [mcp], JYK00_02615 [mcp], JYK00_03325 [mcp]) + JYK00_02380 [cheW]/JYK00_03265 [cheW] activates JYK00_03260 [cheY] and JYK00_07760 [cheB] by phosphorylation.
JYK00_07760 [cheB] inhibits JYK00_07180 [mcp] group by demethylation.
JYK00_04185 [cheR] activates JYK00_07180 [mcp] group by methylation.
flgM inhibits JYK00_08995 [fliA].

## Genes
JYK00_06720: PAS domain-containing protein [K07636; EC 2.7.13.3]
JYK00_05670: alkaline phosphatase [K01077; EC 3.1.3.1]
JYK00_08690: phosphate ABC transporter substrate-binding protein PstS family protein [K02040]
JYK00_08245: Do family serine endopeptidase [K04771; EC 3.4.21.107]
JYK00_07900: flagellin [K02406]
JYK00_03765: flagellin [K02406]
JYK00_03770: flagellin [K02406]
JYK00_08995: FliA/WhiG family RNA polymerase sigma factor [K02405]
JYK00_04445: motility protein A [K02556]
JYK00_00370: NapC/NirT family cytochrome c [K03532]
dnaA (JYK00_00005): chromosomal replication initiator protein DnaA [K02313]
csrA (JYK00_05030): carbon storage regulator CsrA [K03563]
glnA (JYK00_07215): type I glutamate--ammonia ligase [K01915; EC 6.3.1.2]
glnA (JYK00_02170): type I glutamate--ammonia ligase [K01915; EC 6.3.1.2]
atoD (JYK00_06060): acetate CoA-transferase subunit alpha [K01034; EC 2.8.3.8, 2.8.3.9]
JYK00_06055: CoA transferase subunit B [K01035; EC 2.8.3.8, 2.8.3.9]
JYK00_06765: acetyl-CoA C-acetyltransferase [K00626; EC 2.3.1.9]
JYK00_05445: RNA polymerase subunit sigma-54 [K03092]
JYK00_04185: protein-glutamate O-methyltransferase CheR [K00575; EC 2.1.1.80]
JYK00_07180: methyl-accepting chemotaxis protein [K03406]
JYK00_08195: methyl-accepting chemotaxis protein [K03406]
JYK00_08295: methyl-accepting chemotaxis protein [K03406]
JYK00_08575: methyl-accepting chemotaxis protein [K03406]
JYK00_09555: CZB domain-containing protein [K03406]
JYK00_00895: methyl-accepting chemotaxis protein [K03406]
JYK00_01195: methyl-accepting chemotaxis protein [K03406]
JYK00_02615: methyl-accepting chemotaxis protein [K03406]
JYK00_03325: methyl-accepting chemotaxis protein [K03406]
JYK00_02380: purine-binding chemotaxis protein CheW [K03408]
JYK00_03265: purine-binding chemotaxis protein CheW [K03408]
JYK00_03270: chemotaxis protein CheA [K03407; EC 2.7.13.3]
JYK00_03260: response regulator [K03413]
JYK00_07760: chemotaxis response regulator protein-glutamate methylesterase [K03412; EC 3.1.1.61, 3.5.1.44]
wecB (JYK00_05820): UDP-N-acetylglucosamine 2-epimerase (non-hydrolyzing) [K01791; EC 5.1.3.14]
JYK00_08705: M20/M25/M40 family metallo-hydrolase [K01179; EC 3.2.1.4]
JYK00_09335: glycoside hydrolase family 5 protein [K01179; EC 3.2.1.4]
flgM (JYK00_01260): flagellar biosynthesis anti-sigma factor FlgM [K02398]

The pathway described above: Two-component system - Thermosipho ferrireducens
KEGG pathway tfe02020
Class: Environmental Information Processing > Signal transduction
